AMP biosynthesis via de novo pathway in Pachyramphus minor

Class: Purine metabolism. Proteins placed by automatic annotation (unreviewed entries).

Sub-pathway: AMP from IMP
Step 1 of 2: adenylosuccinate synthase (EC 6.3.4.4). Genes: Adss (PACMIN_R09706, A0A7K5CXT1)
  IMP + L-aspartate + GTP = N(6)-(1,2-dicarboxyethyl)-AMP + GDP + phosphate + 2 H(+) [RHEA:15753]
Step 2 of 2: adenylosuccinate lyase (EC 4.3.2.2). Genes: Adsl (PACMIN_R05424, A0A7K5CQ86)
  N(6)-(1,2-dicarboxyethyl)-AMP = fumarate + AMP [RHEA:16853]
  (2S)-2-[5-amino-1-(5-phospho-beta-D-ribosyl)imidazole-4-carboxamido]succinate = 5-amino-1-(5-phospho-beta-D-ribosyl)imidazole-4-carboxamide + fumarate [RHEA:23920]
